A KEGG organism pathway
Organism: Aspergillus fumigatus (Eukaryotes > Fungi > Ascomycetes > Eurotiomycetes)
Projected from a reference pathway through KEGG orthologs, so not all of it need apply to this organism.

Reactions:
D-erythro-3-Methylmalate <=> 2-Oxobutanoate. 2-Oxobutanoate + CO2 + NADH + H+ <=> D-erythro-3-Methylmalate + NAD+ (R00994, EC 1.1.1.85). Catalysed by 3-isopropylmalate dehydrogenase: AFUA_1G15780, AFUA_6G13590.
Pyruvate => (S)-2-Acetolactate. (S)-2-Acetolactate + CO2 <=> 2 Pyruvate (R00226, EC 2.2.1.6). Catalysed by acetolactate synthase I/II/III large subunit: AFUA_3G10310; acetolactate synthase I/III small subunit: AFUA_4G07210.
(3S)-Citramalyl-CoA <=> Pyruvate. (3S)-Citramalyl-CoA <=> Acetyl-CoA + Pyruvate (R00237, EC 4.1.3.25). Catalysed by (S)-citramalyl-CoA lyase: AFUA_4G13030.
L-threo-3-Methylaspartate => Mesaconate. L-threo-3-Methylaspartate <=> Mesaconate + Ammonia (R03696, EC 4.3.1.2). Catalysed by methylaspartate ammonia-lyase: AFUA_3G00790.

Compounds on the reference map, across all species:
Pyruvate; Acetyl-CoA; L-Glutamate; 2-Oxoglutarate; Acetate; Glyoxylate; Propanoyl-CoA; 2-Oxobutanoate; cis-Aconitate; Itaconate; Itaconyl-CoA; 4-Methylene-L-glutamate; (R)-Acetoin; (3S)-Citramalyl-CoA; 4-Methylene-L-glutamine; Mesaconate; 2-Methylmaleate; trans-Aconitate; (R)-2-Methylmalate; (S)-2-Methylmalate; 2-Hydroxyglutarate; Propanoyl phosphate; L-threo-3-Methylaspartate; (S)-2-Acetolactate; L-erythro-3-Methylmalyl-CoA; 2-Methylfumaryl-CoA; L-threo-3-Methylmalate; Methyloxaloacetate; D-threo-3-Methylmalate; D-erythro-3-Methylmalate; Parapyruvate; 4-Hydroxy-4-methylglutamate; 4-Methylene-2-oxoglutarate; 4-Methyl-L-glutamate; 2-Hydroxyparaconate

This pathway is C5-Branched dibasic acid metabolism - Aspergillus fumigatus.
KEGG pathway afm00660
Class: Metabolism > Carbohydrate metabolism

Related pathways:
Glycolysis / Gluconeogenesis; Citrate cycle (TCA cycle); Alanine, aspartate and glutamate metabolism; Valine, leucine and isoleucine biosynthesis; Pyruvate metabolism; Propanoate metabolism; Nicotinate and nicotinamide metabolism
